A KEGG organism pathway
Organism: Streptomyces caniscabiei (Prokaryotes > Bacteria > Actinomycetota > Streptomyces)
The steps and any description are KEGG's general ones. This genome's genes are matched to them by orthology.

Interactions and regulation (reference wiring, genes placed by orthology)
Key: -> activation, -| inhibition, => induced expression, =| repressed expression, --- binding, -+- dissociation, ..> indirect effect, -/- lost interaction, ... state change.
ptsP -> IHE65_11025 [ptsH] (phosphorylation)
IHE65_11025 [ptsH] -> IHE65_37590 [crr]; IHE65_27795 [nagE] (phosphorylation)
IHE65_37590 [crr] is linked to D-Glucose 6-phosphate (relation type not given)
IHE65_27795 [nagE] is linked to N-Acetyl-D-glucosamine 6-phosphate (relation type not given)
IHE65_37590 [crr] is linked to Maltose 6'-phosphate/D-Glucose 6-phosphate (relation type not given)
IHE65_37590 [crr] is linked to Arbutin 6-phosphate/Salicin 6-phosphate/6-Phospho-beta-D-glucosyl-(1,4)-D-glucose (relation type not given)
IHE65_37590 [crr] is linked to N-Acetylmuramic acid 6-phosphate (relation type not given)
IHE65_37590 [crr] is linked to alpha,alpha'-Trehalose 6-phosphate (relation type not given)
IHE65_11025 [ptsH] -> IHE65_26160 [fruA] (phosphorylation)
D-Glucose is linked to IHE65_37590 [crr] (relation type not given)
pfkB is linked to beta-D-Fructose 1,6-bisphosphate (relation type not given)
N-Acetyl-D-glucosamine is linked to IHE65_27795 [nagE] (relation type not given)
Maltose/D-Glucose is linked to IHE65_37590 [crr] (relation type not given)
Arbutin/Salicin/Cellobiose is linked to IHE65_37590 [crr] (relation type not given)
alpha,alpha-Trehalose is linked to IHE65_37590 [crr] (relation type not given)
N-Acetylmuramate is linked to IHE65_37590 [crr] (relation type not given)

Genes
ptsP (IHE65_37585): phosphoenolpyruvate--protein phosphotransferase [K08483; EC 2.7.3.9]
IHE65_11025: HPr family phosphocarrier protein [K02784]
IHE65_37590: PTS glucose transporter subunit IIA [K02777; EC 2.7.1.-]
IHE65_27795: PTS transporter subunit EIIC [K02804; EC 2.7.1.193]
IHE65_26160: fructose-specific PTS transporter subunit EIIC [K02770; EC 2.7.1.202]
pfkB (IHE65_26155): 1-phosphofructokinase [K00882; EC 2.7.1.56]

This pathway is Phosphotransferase system (PTS) - Streptomyces caniscabiei.
KEGG pathway scae02060
Class: Environmental Information Processing > Membrane transport
